Organism: Fragaria vesca
Source: MapMan bin assignment (PLAZA 5.0)

Component (3):
FvH4_6g00790, FvH4_4g33100, FvH4_6g17270

GTPase component (3):
FvH4_2g36930, FvH4_2g38640, FvH4_5g19710

MapMan bin: Protein biosynthesis > mRNA quality control > NGD No-Go Decay > DOM34-HBS1 aberrant mRNA detection complex
Identifier: 17.3.3.1
Parent bin: Protein biosynthesis > mRNA quality control > NGD No-Go Decay
Child terms with annotated genes: Protein biosynthesis > mRNA quality control > NGD No-Go Decay > DOM34-HBS1 aberrant mRNA detection complex > component DOM34/LML1 (3); Protein biosynthesis > mRNA quality control > NGD No-Go Decay > DOM34-HBS1 aberrant mRNA detection complex > GTPase component HBS1/SPL33/SKI7 (3)
